Organism: Glycine max
Source: MapMan bin assignment (PLAZA 5.0)

Genes assigned to this bin (4):
- LOC100790680 (eukaryotic translation initiation factor 4G)
- LOC100796636 (eukaryotic translation initiation factor 4G)
- LOC100798562 (eukaryotic translation initiation factor 4G)
- LOC100819084 (eukaryotic translation initiation factor 4G)

MapMan bin: Protein biosynthesis > translation initiation > mRNA loading > eIF4F mRNA unwinding complex > component eIF4G
Identifier: 17.4.2.3.2
Parent bin: Protein biosynthesis > translation initiation > mRNA loading > eIF4F mRNA unwinding complex
